FAD biosynthesis in Glycine soja

Class: Cofactor biosynthesis. Proteins placed by automatic annotation (unreviewed entries).

Other members. Genes: D0Y65_028419 (A0A445IUG3)
